vernolate biosynthesis I

Organism: Oryza glaberrima
Source: OglaberrimaCyc enzyme list, placed on PMN pathways by enzyme name (computationally predicted pathway/genome database)

Reaction steps:
1. a [glycerolipid]-linoleate + 2 ferrocytochrome b5 + dioxygen + 2 H+ => a [glycerolipid]-vernolate + 2 ferricytochrome b5 + H2O (EC 1.14.18; RXN-9703)
   enzyme: linoleate 12-epoxygenase, encoded by ORGLA04G0086300, ORGLA10G0016800, ORGLA08G0024800, ORGLA08G0024900, ORGLA02G0006500, ORGLA01G0121200

Genes (6): ORGLA04G0086300, ORGLA10G0016800, ORGLA08G0024800, ORGLA08G0024900, ORGLA02G0006500, ORGLA01G0121200

Identifier: PWY-6014
Synonyms: vernolic acid biosynthesis I
Pathway class: Vernolate Biosynthesis
Linked pathways: a [glycerolipid]-linoleate -> linoleate biosynthesis I (plants)
Evidence in the reference record: computational

Summary (from the reference record of this pathway):
Vernolic acid is an unusual fatty acid containing an epoxy bond. It was found in high concentration in seed oils of the Vernonia sp, Crepis palaestina as well as Euphorbia lagascae (from 60 up to 75%). Epoxy fatty acids are widely used as plastisizers. Divergent classes of enzymes have been reported to catalyze the synthesis of vernolic acid from linoleic acid. In developing seeds of Euphorbia lagascae, the epoxidation reaction can be catalyzed by a cytochrome P450 which acts on linoleic acid bound to phosphatidylcholine [PMID 8489257] as well as on free linoleic acids [PMID 8267615]. A peroxygenase was also reported in this plant to epoxidize free linoleic acid to vernolic acid [PMID 8267615]. In contrast, in Crepis palaestina, a fatty acid desaturase-like enzyme is involved [PMID 9572738].
